Organism: Mus musculus (translated from human by orthology)

Regulation collected from pathway and interaction resources:
1. Hmgb1 (High mobility group protein B1) activates [this gene product] [SIGNOR; PMID 8890171]
2. Esr1 (Estrogen receptor) induces transcription of [this gene product] [ExTRI, HTRIdb, NTNU.Curated; PMID 21683083, 18414489]
3. Esr2 (Estrogen receptor beta) induces transcription of [this gene product] [ExTRI, NTNU.Curated; PMID 21683083]
4. Kmt2b induces transcription of [this gene product] [ExTRI, TRRUST; PMID 21683083]
5. Kmt2c induces transcription of [this gene product] [TRRUST; PMID 21683083]
6. Kmt2d (Histone-lysine N-methyltransferase 2D) induces transcription of [this gene product] [TRRUST; PMID 21683083]

Target: Hoxc6
Identifier: P10629
Protein name: Homeobox protein Hox-C6